# Chromatin organisation > histone chaperone activities > histone chaperone (CHZ)

Organism: Lotus japonicus
Source: MapMan bin assignment (MapMan store resource 543)

Genes assigned to this bin (1):
- lotjagi1g1v0259000

Identifier: 12.2.9
Parent bin: Chromatin organisation > histone chaperone activities
